# Ribosome - Paraphotobacterium marinum
KEGG pathway pmai03010
Organism: Paraphotobacterium marinum (Prokaryotes > Bacteria > other Gammaproteobacteria > Paraphotobacterium)
Genes are placed on KEGG's reference pathway by orthology. The organism may not use every step.
Class: Genetic Information Processing > Translation

## Genes
CF386_01310: 16S ribosomal RNA [K01977]
CF386_01545: 16S ribosomal RNA [K01977]
CF386_03070: 16S ribosomal RNA [K01977]
CF386_03085: 16S ribosomal RNA [K01977]
CF386_03415: 16S ribosomal RNA [K01977]
CF386_03840: 16S ribosomal RNA [K01977]
CF386_04190: 16S ribosomal RNA [K01977]
CF386_04515: 16S ribosomal RNA [K01977]
CF386_11570: 16S ribosomal RNA [K01977]
CF386_01295: 23S ribosomal RNA [K01980]
CF386_01520: 23S ribosomal RNA [K01980]
CF386_03050: 23S ribosomal RNA [K01980]
CF386_03080: 23S ribosomal RNA [K01980]
CF386_03430: 23S ribosomal RNA [K01980]
CF386_03845: 23S ribosomal RNA [K01980]
CF386_04200: 23S ribosomal RNA [K01980]
CF386_04530: 23S ribosomal RNA [K01980]
CF386_11545: 23S ribosomal RNA [K01980]
rrf (CF386_01290): 5S ribosomal RNA [K01985]
rrf (CF386_01515): 5S ribosomal RNA [K01985]
rrf (CF386_03045): 5S ribosomal RNA [K01985]
rrf (CF386_03075): 5S ribosomal RNA [K01985]
rrf (CF386_03435): 5S ribosomal RNA [K01985]
rrf (CF386_03850): 5S ribosomal RNA [K01985]
rrf (CF386_04205): 5S ribosomal RNA [K01985]
rrf (CF386_04210): 5S ribosomal RNA [K01985]
rrf (CF386_04535): 5S ribosomal RNA [K01985]
rrf (CF386_11540): 5S ribosomal RNA [K01985]
CF386_06155: 30S ribosomal protein S1 [K02945]
rpsB (CF386_01425): 30S ribosomal protein S2 [K02967]
CF386_02500: 30S ribosomal protein S3 [K02982]
CF386_02410: 30S ribosomal protein S4 [K02986]
CF386_02445: 30S ribosomal protein S5 [K02988]
CF386_04135: 30S ribosomal protein S6 [K02990]
CF386_02555: 30S ribosomal protein S7 [K02992]
rpsH (CF386_02460): 30S ribosomal protein S8 [K02994]
CF386_02200: 30S ribosomal protein S9 [K02996]
CF386_02535: 30S ribosomal protein S10 [K02946]
CF386_02415: 30S ribosomal protein S11 [K02948]
CF386_02560: 30S ribosomal protein S12 [K02950]
CF386_02420: 30S ribosomal protein S13 [K02952]
CF386_02465: 30S ribosomal protein S14 [K02954]
CF386_04855: 30S ribosomal protein S15 [K02956]
CF386_01605: 30S ribosomal protein S16 [K02959]
CF386_02485: 30S ribosomal protein S17 [K02961]
rpsR (CF386_04145): 30S ribosomal protein S18 [K02963]
CF386_02510: 30S ribosomal protein S19 [K02965]
CF386_04725: 30S ribosomal protein S20 [K02968]
CF386_04380: 30S ribosomal protein S21 [K02970]
CF386_03915: 50S ribosomal protein L1 [K02863]
CF386_02515: 50S ribosomal protein L2 [K02886]
CF386_02530: 50S ribosomal protein L3 [K02906]
CF386_02525: 50S ribosomal protein L4 [K02926]
CF386_02470: 50S ribosomal protein L5 [K02931]
CF386_02455: 50S ribosomal protein L6 [K02933]
CF386_04150: 50S ribosomal protein L9 [K02939]
CF386_03920: 50S ribosomal protein L10 [K02864]
rplK (CF386_03910): 50S ribosomal protein L11 [K02867]
CF386_03925: 50S ribosomal protein L7/L12 [K02935]
CF386_02205: 50S ribosomal protein L13 [K02871]
CF386_02480: 50S ribosomal protein L14 [K02874]
CF386_02435: 50S ribosomal protein L15 [K02876]
CF386_02495: 50S ribosomal protein L16 [K02878]
rplQ (CF386_02400): 50S ribosomal protein L17 [K02879]
CF386_02450: 50S ribosomal protein L18 [K02881]
CF386_01590: 50S ribosomal protein L19 [K02884]
CF386_07270: 50S ribosomal protein L20 [K02887]
rplU (CF386_04250): 50S ribosomal protein L21 [K02888]
CF386_02505: 50S ribosomal protein L22 [K02890]
CF386_02520: 50S ribosomal protein L23 [K02892]
CF386_02475: 50S ribosomal protein L24 [K02895]
CF386_06555: 50S ribosomal protein L25 [K02897]
CF386_04255: 50S ribosomal protein L27 [K02899]
CF386_02860: 50S ribosomal protein L28 [K02902]
CF386_02490: 50S ribosomal protein L29 [K02904]
CF386_02440: 50S ribosomal protein L30 [K02907]
CF386_02690: 50S ribosomal protein L31 [K02909]
CF386_05435: 50S ribosomal protein L31 [K02909]
CF386_00470: 50S ribosomal protein L32 [K02911]
rpmG (CF386_02855): 50S ribosomal protein L33 [K02913]
CF386_03350: 50S ribosomal protein L34 [K02914]
CF386_07275: 50S ribosomal protein L35 [K02916]
CF386_02425: 50S ribosomal protein L36 [K02919]
CF386_05430: 50S ribosomal protein L36 [K02919]
